# Coenzyme metabolism > chlorophyll metabolism > chlorophyll catabolism > PAO-phyllobilin pathway

Organism: Carica papaya
Source: MapMan bin assignment (PLAZA 5.0)

Coenzyme metabolism > chlorophyll metabolism > chlorophyll catabolism > PAO-phyllobilin pathway > magnesium dechelatase (SGR) (2):
- Cpa.g.sc29.36
- Cpa.g.sc26.62

Coenzyme metabolism > chlorophyll metabolism > chlorophyll catabolism > PAO-phyllobilin pathway > pheophytin pheophorbide hydrolase (PPH) (1):
- Cpa.g.sc197.25

Coenzyme metabolism > chlorophyll metabolism > chlorophyll catabolism > PAO-phyllobilin pathway > pheophorbide a oxygenase (PAO) (1):
Cpa.g.sc47.4

Coenzyme metabolism > chlorophyll metabolism > chlorophyll catabolism > PAO-phyllobilin pathway > red chlorophyll catabolite reductase (RCCR) (1):
- Cpa.g.sc55.151

Identifier: 7.13.2.5
Parent bin: Coenzyme metabolism > chlorophyll metabolism > chlorophyll catabolism
Child terms with annotated genes: Coenzyme metabolism > chlorophyll metabolism > chlorophyll catabolism > PAO-phyllobilin pathway > magnesium dechelatase (SGR) (2); Coenzyme metabolism > chlorophyll metabolism > chlorophyll catabolism > PAO-phyllobilin pathway > pheophytin pheophorbide hydrolase (PPH) (1); Coenzyme metabolism > chlorophyll metabolism > chlorophyll catabolism > PAO-phyllobilin pathway > pheophorbide a oxygenase (PAO) (1); Coenzyme metabolism > chlorophyll metabolism > chlorophyll catabolism > PAO-phyllobilin pathway > red chlorophyll catabolite reductase (RCCR) (1)
